GORASP1: predicted functional interactions
Reactome functional interaction network. Organism: Homo sapiens.

GORASP1 has a predicted functional interaction (classifier score) with XPO1 (0.89).